Urate degradation in Neogale vison

Class: Purine metabolism. Proteins placed by automatic annotation (unreviewed entries).

Sub-pathway: (S)-allantoin from urate
Step 1 of 3: factor independent urate hydroxylase (EC 1.7.3.3). Genes: LOC122898753 (A0A8C7AP09)
  urate + O2 + H2O = 5-hydroxyisourate + H2O2 [RHEA:21368]
Step 3 of 3: 2-oxo-4-hydroxy-4-carboxy-5-ureidoimidazoline decarboxylase (EC 4.1.1.97). Genes: ENSNVIG00000002869.1 (A0A8C7AAI4)
  5-hydroxy-2-oxo-4-ureido-2,5-dihydro-1H-imidazole-5-carboxylate + H(+) = (S)-allantoin + CO2 [RHEA:26301]
